One subsystem of KBase model GCF_001511815.1, a genome-scale metabolic model of Streptomyces reticuli: 6 reactions and 12 genes.
The model file names no subsystems; reactions are grouped by the subsystem or pathway that their identifiers have in BiGG, VMH, KEGG or MetaCyc, so a group may be only a fragment of its pathway.

1. D-erythrose 4-phosphate:NAD+ oxidoreductase, EC 1.2.1.72
   H2O + NAD + D-Erythrose4-phosphate -> NADH + 2 H+ + 4-Phosphoerythronate  (cytosol)
   Genes: TUE45_RS00195 and TUE45_RS36700 and TUE45_RS12115
   KEGG R01825

2. Pyridoxamine-5'-phosphate:oxygen oxidoreductase (deaminating), EC 1.4.3.5
   H2O + O2 + Pyridoxamine phosphate -> NH3 + Pyridoxal phosphate + H2O2  (cytosol)
   Genes: TUE45_RS21235 and TUE45_RS33255 and TUE45_RS21060
   KEGG R00277

3. O-Phospho-4-hydroxy-L-threonine phospho-lyase (adding water), EC 4.2.3.1
   H2O + 4-(Phosphonooxy)-threonine -> Phosphate + 4-Hydroxy-L-threonine  (cytosol)
   Genes: TUE45_RS28710 and TUE45_RS20685
   KEGG R05086

4. Pyridoxal 5-phosphate synthase
   L-Glutamine + Glyceraldehyde3-phosphate + D-Ribulose5-phosphate -> 3 H2O + Phosphate + Pyridoxal phosphate + L-Glutamate + H+  (cytosol)
   Genes: TUE45_RS09540 or TUE45_RS09545

5. O-Phospho-4-hydroxy-L-threonine:2-oxoglutarate aminotransferase, EC 2.6.1.52
   2-Oxoglutarate + 4-(Phosphonooxy)-threonine <-> L-Glutamate + 2-Oxo-3-hydroxy-4-phosphobutanoate  (cytosol)
   Genes: TUE45_RS34275 and TUE45_RS20985
   KEGG R05085

6. Pyridoxine 5-phosphate:oxygen oxidoreductase (deaminating), EC 1.4.3.5
   O2 + Pyridoxine phosphate -> Pyridoxal phosphate + H2O2  (cytosol)
   Genes: TUE45_RS21235 and TUE45_RS33255 and TUE45_RS21060
   KEGG R00278

Subsystem: Vitamin B6 metabolism